A KEGG organism pathway
Organism: Dehalogenimonas sp. WBC-2 (Prokaryotes > Bacteria > Chloroflexota > Dehalogenimonas)
Derived from the reference map by orthology, which does not show that the pathway is active here.

Reaction sequence 1 (genes listed for only part of it):
1) Glycine + NAD+ => ADP-5-ethyl-4-methylthiazole-2-carboxylate. Reaction R12026. No gene is listed for this step.
2) ADP-5-ethyl-4-methylthiazole-2-carboxylate => 2-(2-Carboxy-4-methylthiazol-5-yl)ethyl phosphate. Reaction R10711. No gene is listed for this step.
3) New starting compound: Aminoimidazole ribotide => 4-Amino-2-methyl-5-(phosphooxymethyl)pyrimidine. Aminoimidazole ribotide + S-Adenosyl-L-methionine <=> 4-Amino-2-methyl-5-(phosphooxymethyl)pyrimidine + 5'-Deoxyadenosine + L-Methionine + Formate + CO (R03472, EC 4.1.99.17). Catalysed by phosphomethylpyrimidine synthase: thiC (DGWBC_1067).
4) 4-Amino-2-methyl-5-(phosphooxymethyl)pyrimidine => 4-Amino-5-hydroxymethyl-2-methylpyrimidine diphosphate. Reaction R04509. No gene is listed for this step.
5) 4-Amino-5-hydroxymethyl-2-methylpyrimidine diphosphate + 2-(2-Carboxy-4-methylthiazol-5-yl)ethyl phosphate => Thiamin monophosphate. 4-Amino-5-hydroxymethyl-2-methylpyrimidine diphosphate + 2-(2-Carboxy-4-methylthiazol-5-yl)ethyl phosphate <=> Thiamin monophosphate + Diphosphate + CO2 (R10712, EC 2.5.1.3). Catalysed by thiamine-phosphate pyrophosphorylase: DGWBC_0446, DGWBC_1073.
6) Thiamin monophosphate => Thiamin diphosphate. ATP + Thiamin monophosphate <=> ADP + Thiamin diphosphate (R00617, EC 2.7.4.16). Catalysed by thiamine-monophosphate kinase: DGWBC_1475.

Further reactions:
- Thiamin monophosphate => Thiamine. Thiamin monophosphate + H2O <=> Thiamine + Orthophosphate (R02135, EC 3.1.3.100). Catalysed by ribosome biogenesis GTPase / thiamine phosphate phosphatase: DGWBC_1172.
- 4-Amino-5-hydroxymethyl-2-methylpyrimidine diphosphate + 4-Methyl-5-(2-phosphooxyethyl)thiazole => Thiamin monophosphate. 4-Amino-5-hydroxymethyl-2-methylpyrimidine diphosphate + 4-Methyl-5-(2-phosphooxyethyl)thiazole <=> Diphosphate + Thiamin monophosphate (R03223, EC 2.5.1.3). Catalysed by thiamine-phosphate pyrophosphorylase: DGWBC_0446, DGWBC_1073.
- Thiamin diphosphate => Thiamin monophosphate. Thiamin diphosphate + H2O <=> Thiamin monophosphate + Orthophosphate (R00615, EC 3.6.1.15, 3.6.1.-). Catalysed by nucleoside-triphosphatase: DGWBC_0095; ribosome biogenesis GTPase / thiamine phosphate phosphatase: DGWBC_1172.
- Thiamin diphosphate => Thiamin triphosphate. Thiamin diphosphate + ADP <=> Thiamin triphosphate + AMP (R11319, EC 2.7.4.3). Catalysed by adenylate kinase: DGWBC_0502.
- D-Glyceraldehyde 3-phosphate + Pyruvate => 1-Deoxy-D-xylulose 5-phosphate. Pyruvate + D-Glyceraldehyde 3-phosphate <=> 1-Deoxy-D-xylulose 5-phosphate + CO2 (R05636, EC 2.2.1.7). Catalysed by 1-deoxy-D-xylulose-5-phosphate synthase: DGWBC_0849.
- [Enzyme]-cysteine + L-Cysteine => [Enzyme]-S-sulfanylcysteine. [Enzyme]-cysteine + L-Cysteine <=> [Enzyme]-S-sulfanylcysteine + L-Alanine (R07460, EC 2.8.1.7). Catalysed by cysteine desulfurase: DGWBC_0014, DGWBC_0170.

The pathway described above: Thiamine metabolism - Dehalogenimonas sp. WBC-2
KEGG pathway dew00730
Class: Metabolism > Metabolism of cofactors and vitamins
